Organism: Citrullus lanatus

Inferred computationally, by protein orthology, from the curated rice pathway; names of forms and residue numbers follow that pathway's proteins.

Steps in order:

Reaction 1: geranylgeranyl diphosphate+NADPH->dihydrogeranylgeranyl-PP+NADP+
Inputs: geranylgeranyl diphosphate + NADPH
Outputs: dihydrogeranylgeranyl-PP + NADP+
Takes place in: plastid stroma
Catalyst: Homologues of geranylgeranyl reductase (LOC_OS02G51080.1), oxidoreductase activity, acting on the CH-CH group of donors, NAD or NADP as acceptor (EC 1.3.1)
Where:
  geranylgeranyl diphosphate = 2-trans,6-trans,10-trans-geranylgeranyl diphosphate
  Homologues of geranylgeranyl reductase (LOC_OS02G51080.1) = any of Cla019109, Cla003139
Leads to: step 2

Reaction 2: dihydrogeranylgeranyl-PP+NADPH->tetrahydrogeranylgeranyl-PP+NADP+
Inputs: NADPH + dihydrogeranylgeranyl-PP
Outputs: tetrahydrogeranylgeranyl-PP + NADP+
Takes place in: plastid stroma
Catalyst: Homologues of geranylgeranyl reductase (LOC_OS02G51080.1), oxidoreductase activity, acting on the CH-CH group of donors, NAD or NADP as acceptor (EC 1.3.1)
Leads to: step 3

Reaction 3: tetrahydrogeranylgeranyl-PP+NADPH->phytyl-PP+NADP+
Inputs: tetrahydrogeranylgeranyl-PP + NADPH
Outputs: phytyl-PP + NADP+
Takes place in: plastid stroma
Catalyst: Homologues of geranylgeranyl reductase (LOC_OS02G51080.1), oxidoreductase activity, acting on the CH-CH group of donors, NAD or NADP as acceptor (EC 1.3.1)
Where:
  phytyl-PP = (E)-3,7,11,15-tetramethylhexadec-2-en-1-yl diphosphate

Genes (2): Cla003139, Cla019109

These steps make up the pathway: Phytyl-PP biosynthesis
Plant Reactome R-CLA-1119602; GO: phytyl diphosphate biosynthetic process (GO:0033521)

Parent pathway: Secondary metabolism